# Nitrogen metabolism - Lacipirellula parvula
KEGG pathway lpav00910
Organism: Lacipirellula parvula (Prokaryotes > Bacteria > Planctomycetota > Lacipirellula)
Genes are placed on KEGG's reference pathway by orthology. The organism may not use every step.
Class: Metabolism > Energy metabolism

[Dissimilatory nitrate reduction, nitrate => ammonia (module M00530, partly present)]
1. Nitrate => Nitrite. Reaction R00798 or R09497 or R03071. No gene is listed for this step.
2. Nitrite => Ammonia. Ammonia + 3 NAD+ + 2 H2O <=> Nitrite + 3 NADH + 3 H+ (R00787, EC 1.7.1.15). Catalysed by nitrite reductase (NADH) large subunit: PLANPX_5641. Alternatively: Ammonia + 2 H2O + 6 Ferricytochrome c <=> Nitrite + 6 Ferrocytochrome c + 6 H+ (R05712, EC 1.7.2.2). Catalysed by nitrite reductase (cytochrome c-552): PLANPX_1104; cytochrome c nitrite reductase small subunit: PLANPX_1105.

[Further reactions]
  Ammonia => L-Glutamine. ATP + L-Glutamate + Ammonia <=> ADP + Orthophosphate + L-Glutamine (R00253, EC 6.3.1.2). Catalysed by glutamine synthetase: PLANPX_0328, PLANPX_0329.
  L-Glutamate <=> Ammonia. L-Glutamate + NAD+ + H2O <=> 2-Oxoglutarate + Ammonia + NADH + H+ (R00243, EC 1.4.1.3). Catalysed by glutamate dehydrogenase (NAD(P)+): PLANPX_0858, PLANPX_3669.
  L-Glutamate <=> Ammonia. L-Glutamate + NADP+ + H2O <=> 2-Oxoglutarate + Ammonia + NADPH + H+ (R00248, EC 1.4.1.13, 1.4.1.3). Catalysed by glutamate dehydrogenase (NAD(P)+): PLANPX_0858, PLANPX_3669; glutamate synthase (NADPH) large chain: PLANPX_0133; glutamate synthase (NADPH) small chain: PLANPX_0135.
  L-Glutamine => L-Glutamate. 2 L-Glutamate + NADP+ <=> L-Glutamine + 2-Oxoglutarate + NADPH + H+ (R00114, EC 1.4.1.13). Catalysed by glutamate synthase (NADPH) large chain: PLANPX_0133; glutamate synthase (NADPH) small chain: PLANPX_0135.
  CO2 => HCO3-. HCO3- + H+ <=> CO2 + H2O (R10092, EC 4.2.1.1). Catalysed by carbonic anhydrase: PLANPX_3762, PLANPX_5432.
  2-Nitropropane => Nitrite. Ethylnitronate + Oxygen + Reduced FMN <=> Acetaldehyde + Nitrite + FMN + H2O (R00025, EC 1.13.12.16). Catalysed by nitronate monooxygenase: PLANPX_1217.

[Other genes on the map]
  PLANPX_5642: nitrate/nitrite transporter [K02575]
